Organism: Hydrocarboniclastica marina. Proteins placed by automatic annotation (unreviewed entries).

Sub-pathway: (R)-pantoate from 3-methyl-2-oxobutanoate
Step 1 of 2: 3-methyl-2-oxobutanoate hydroxymethyltransferase (EC 2.1.2.11). Genes: panB (soil367_02545, A0A4P7XLP9)
  (6R)-5,10-methylene-5,6,7,8-tetrahydrofolate + 3-methyl-2-oxobutanoate + H2O = 2-dehydropantoate + (6S)-5,6,7,8-tetrahydrofolate [RHEA:11824]
Step 2 of 2: 2-dehydropantoate 2-reductase (EC 1.1.1.169). Genes: soil367_10575 (A0A4P7XH35), soil367_14365 (A0A4P7XIT8)
  (R)-pantoate + NADP(+) = 2-dehydropantoate + NADPH + H(+) [RHEA:16233]

Sub-pathway: (R)-pantothenate from (R)-pantoate and beta-alanine
Step 1 of 1: pantoate--beta-alanine ligase (AMP-forming) (EC 6.3.2.1). Genes: panC (soil367_02540, A0A4P7XEU6)
  (R)-pantoate + beta-alanine + ATP = (R)-pantothenate + AMP + diphosphate + H(+) [RHEA:10912]

Pathway: (R)-pantothenate biosynthesis (cofactor biosynthesis) in Hydrocarboniclastica marina.
